Peptidoglycan recycling in Mucilaginibacter oryzae

Class: Cell wall biogenesis. Proteins placed by automatic annotation (unreviewed entries).

Member: anhydro-N-acetylmuramic acid kinase (EC 2.7.1.170). Genes: anmK (LX99_04080, A0A316H271)
  1,6-anhydro-N-acetyl-beta-muramate + ATP + H2O = N-acetyl-D-muramate 6-phosphate + ADP + H(+) [RHEA:24952]
